# Cyanoamino acid metabolism - Acinetobacter radioresistens
KEGG pathway arj00460
Organism: Acinetobacter radioresistens (Prokaryotes > Bacteria > other Gammaproteobacteria > Acinetobacter)
The steps and any description are KEGG's general ones. This genome's genes are matched to them by orthology.
Class: Metabolism > Metabolism of other amino acids

Reactions
  L-Asparagine => L-Aspartate. L-Asparagine + H2O <=> L-Aspartate + Ammonia (R00485, EC 3.5.1.1). Catalysed by L-asparaginase: DOM24_01735.
  Glycine <=> L-Serine. 5,10-Methylenetetrahydrofolate + Glycine + H2O <=> Tetrahydrofolate + L-Serine (R00945, EC 2.1.2.1). Catalysed by glycine hydroxymethyltransferase: glyA (DOM24_09005).

Compounds on the reference map, across all species
Ammonia; Glycine; L-Aspartate; L-Serine; L-Phenylalanine; L-Tyrosine; L-Cysteine; L-Asparagine; L-Valine; Glutamate; L-Isoleucine; Formamide; Mandelonitrile; Prunasin; Hydrogen cyanide; Alanine; Linamarin; 3-Cyano-L-alanine; Acetone cyanohydrin; N-Hydroxy-L-tyrosine; (E)-2-Methylpropanal oxime; (S)-4-Hydroxymandelonitrile; (E)-4-Hydroxyphenylacetaldoxime; Dhurrin; 3-Aminopropiononitrile; gamma-Glutamyl-beta-cyanoalanine; alpha-Aminopropiononitrile; gamma-Amino-gamma-cyanobutanoate; gamma-Glutamyl-beta-aminopropiononitrile; Amygdalin; Lotaustralin; N,N-Dihydroxy-L-tyrosine; Phenylacetonitrile; (Z)-Phenylacetaldehyde oxime; (2R)-2-Hydroxy-2-methylbutanenitrile; (E)-2-Methylbutanal oxime; N-Hydroxy-L-phenylalanine; (E)-Phenylacetaldoxime; N,N-Dihydroxy-L-phenylalanine; N-Hydroxy-L-isoleucine; N,N-Dihydroxy-L-isoleucine; (Z)-2-Methylbutanal oxime; N-Hydroxy-L-valine; N,N-Dihydroxy-L-valine; (Z)-2-Methylpropanal oxime

Related pathways
  Alanine, aspartate and glutamate metabolism; Glycine, serine and threonine metabolism; Cysteine and methionine metabolism; Valine, leucine and isoleucine biosynthesis; Tyrosine metabolism; Phenylalanine metabolism; beta-Alanine metabolism; Selenocompound metabolism; D-Amino acid metabolism; Glutathione metabolism; Nitrogen metabolism
